Organism: Homo sapiens
Evidence: text mining, prediction, high-throughput screens or automatic expansion of pathway diagrams; not curated as such by hand

Text-mined or predicted regulation:
Transcription factors without a cited paper, each regulates transcription of [this gene product]: ASCL1, BACH1, BACH2, CUX1, ESR2, PRDM14, STAT2 [ReMap, DoRothEA confidence D]; CEBPA, EGR1, ESR1, ETS1, HNF4A, RUNX1, SOX2, STAT1, TFAP2C, VDR [PAZAR, DoRothEA confidence D]; CTCF [PAZAR, ReMap, DoRothEA confidence B]; FOXA1 [HOCOMOCO, PAZAR, DoRothEA confidence C]

Target: OTOF
Identifier: Q9HC10
Protein name: Otoferlin